A KEGG organism pathway
Organism: Haliotis rubra (blacklip abalone) (Eukaryotes > Animals > other Protostomes > Mollusks)
Derived from the reference map by orthology, which does not show that the pathway is active here.

## Reactions
* Phosphatidylcholine => Linoleate. Phosphatidylcholine + H2O <=> 1-Acyl-sn-glycero-3-phosphocholine + Linoleate (R07064, EC 3.1.1.4). Catalysed by secretory phospholipase A2: 124276636, 124253753, 124284889, 124274029; phospholipase B1, membrane-associated: 124286166; cytosolic phospholipase A2: 124259172, 124271084; calcium-independent phospholipase A2: 124282138, 124270551; HRAS-like suppressor 3: 124265554, 124266530, 124255115, 124255122, 124290866, 124290870, 124267787, 124267788, 124269837, 124269846, 124269858, 124269868, 124269890, 124284494, 124284531, 124274722, 124274724.
* Linoleate => 9(10)-EpOME. Linoleate + Oxygen + NADPH + H+ <=> 9(10)-EpOME + NADP+ + H2O (R07055, EC 1.14.14.1). Catalysed by cytochrome P450 family 2 subfamily C: 124291019, 124281202, 124262364; cytochrome P450 family 2 subfamily J: 124279341, 124267336, 124267348, 124290622, 124290663, 124291032, 124291033, 124291034, 124281198, 124281746, 124261308; cytochrome P450 family 3 subfamily A: 124286777, 124286779, 124286783, 124286795, 124286802, 124286806, 124286809, 124263719, 124264464, 124264465, 124264466, 124264470, 124264471, 124265082, 124253624, 124253866, 124265814, 124278061, 124278062, 124278084, 124278086, 124278495, 124279834, 124280060, 124255864, 124255889, 124291272, 124256900, 124280961, 124269548, 124282708, 124282768, 124282769, 124282777, 124282778, 124282779, 124282887, 124271109, 124271110, 124282890, 124272227, 124272229, 124283644, 124283767, 124284397, 124274142.
* Linoleate => 12(13)-EpOME. Linoleate + Oxygen + NADPH + H+ <=> 12(13)-EpOME + NADP+ + H2O (R07056, EC 1.14.14.1). Catalysed by cytochrome P450 family 2 subfamily C: 124291019, 124281202, 124262364; cytochrome P450 family 2 subfamily J: 124279341, 124267336, 124267348, 124290622, 124290663, 124291032, 124291033, 124291034, 124281198, 124281746, 124261308; cytochrome P450 family 3 subfamily A: 124286777, 124286779, 124286783, 124286795, 124286802, 124286806, 124286809, 124263719, 124264464, 124264465, 124264466, 124264470, 124264471, 124265082, 124253624, 124253866, 124265814, 124278061, 124278062, 124278084, 124278086, 124278495, 124279834, 124280060, 124255864, 124255889, 124291272, 124256900, 124280961, 124269548, 124282708, 124282768, 124282769, 124282777, 124282778, 124282779, 124282887, 124271109, 124271110, 124282890, 124272227, 124272229, 124283644, 124283767, 124284397, 124274142.

## Compounds on the reference map, across all species
Phosphatidylcholine; Arachidonate; Linoleate; Dihomo-gamma-linolenate; Rumenic acid; (9Z,11E)-(13S)-13-Hydroperoxyoctadeca-9,11-dienoic acid; (6Z,9Z,12Z)-Octadecatrienoic acid; Crepenynate; (9Z,12Z)-(11S)-11-Hydroperoxyoctadeca-9,12-dienoic acid; (7S,8S)-DiHODE; 13(S)-HODE; 13-OxoODE; 9-OxoODE; 9(S)-HODE; 9(10)-EpOME; 12(13)-EpOME; 9(S)-HPODE; 9,10-DHOME; 12,13-DHOME; 8(R)-HPODE; 12,13-Epoxy-9-hydroxy-10-octadecenoate; 9,12,13-TriHOME; 9,10-Epoxy-13-hydroxy-11-octadecenoate; 9,10,13-TriHOME; 9,10-12,13-Diepoxyoctadecanoate; 9,10-Dihydroxy-12,13-epoxyoctadecanoate; (8E,10R,12Z)-10-Hydroperoxy-8,12-octadecadienoate; 5S,8R-DiHODE; (9Z,11E)-12-[(1E)-Hex-1-en-1-yloxy]dodeca-9,11-dienoic acid

This pathway is Linoleic acid metabolism - Haliotis rubra (blacklip abalone).
KEGG pathway hrj00591
Class: Metabolism > Lipid metabolism

## Related pathways
* Arachidonic acid metabolism
